# Pantothenate and CoA biosynthesis - Gloeobacter morelensis
KEGG pathway gml00770
Organism: Gloeobacter morelensis (Prokaryotes > Bacteria > Cyanobacteriota > Gloeobacter)
Derived from the reference map by orthology, which does not show that the pathway is active here.
Class: Metabolism > Metabolism of cofactors and vitamins

## Pantothenate biosynthesis, valine/L-aspartate => pantothenate (module M00119, complete in this genome)
1) L-Valine <=> 3-Methyl-2-oxobutanoic acid. L-Valine + 2-Oxoglutarate <=> 3-Methyl-2-oxobutanoic acid + L-Glutamate (R01214, EC 2.6.1.42). Catalysed by branched-chain amino acid aminotransferase: ISF26_05630, ISF26_22220.
2) 3-Methyl-2-oxobutanoic acid => 2-Dehydropantoate. 5,10-Methylenetetrahydrofolate + 3-Methyl-2-oxobutanoic acid + H2O <=> Tetrahydrofolate + 2-Dehydropantoate (R01226, EC 2.1.2.11). Catalysed by 3-methyl-2-oxobutanoate hydroxymethyltransferase: panB (ISF26_03565).
3) 2-Dehydropantoate <=> (R)-Pantoate. (R)-Pantoate + NADP+ <=> 2-Dehydropantoate + NADPH + H+ (R02472, EC 1.1.1.169). Catalysed by 2-dehydropantoate 2-reductase: ISF26_08740.
4) New starting compound: L-Aspartate => beta-Alanine. L-Aspartate <=> beta-Alanine + CO2 (R00489, EC 4.1.1.11). Catalysed by aspartate 1-decarboxylase: ISF26_13095, ISF26_14130.
5) (R)-Pantoate + beta-Alanine => Pantothenate. ATP + (R)-Pantoate + beta-Alanine <=> AMP + Diphosphate + Pantothenate (R02473, EC 6.3.2.1). Catalysed by pantoate ligase / CMP/dCMP kinase: ISF26_08480.

## Coenzyme A biosynthesis, pantothenate => CoA (module M00120, complete in this genome)
1) Pantothenate => D-4'-Phosphopantothenate. ATP + Pantothenate <=> ADP + D-4'-Phosphopantothenate (R03018, EC 2.7.1.33). Catalysed by type III pantothenate kinase: ISF26_21495.
2) D-4'-Phosphopantothenate => (R)-4'-Phosphopantothenoyl-L-cysteine. CTP + D-4'-Phosphopantothenate + L-Cysteine <=> CMP + Diphosphate + (R)-4'-Phosphopantothenoyl-L-cysteine (R04231, EC 6.3.2.5). Catalysed by phosphopantothenoylcysteine decarboxylase / phosphopantothenate---cysteine ligase: coaBC (ISF26_13635).
3) (R)-4'-Phosphopantothenoyl-L-cysteine => Pantetheine 4'-phosphate. (R)-4'-Phosphopantothenoyl-L-cysteine <=> Pantetheine 4'-phosphate + CO2 (R03269, EC 4.1.1.36). Catalysed by phosphopantothenoylcysteine decarboxylase / phosphopantothenate---cysteine ligase: coaBC.
4) Pantetheine 4'-phosphate <=> Dephospho-CoA. ATP + Pantetheine 4'-phosphate <=> Diphosphate + Dephospho-CoA (R03035, EC 2.7.7.3). Catalysed by pantetheine-phosphate adenylyltransferase: coaD (ISF26_10625).
5) Dephospho-CoA => CoA. ATP + Dephospho-CoA <=> ADP + CoA (R00130, EC 2.7.1.24). Catalysed by dephospho-CoA kinase: ISF26_11255.

## Further reactions
* CoA + Apo-[acyl-carrier protein] => Acyl-carrier protein + Adenosine 3',5'-bisphosphate. CoA + Apo-[acyl-carrier protein] <=> Adenosine 3',5'-bisphosphate + Acyl-carrier protein (R01625, EC 2.7.8.7, 2.7.8.-). Catalysed by holo-[acyl-carrier protein] synthase: acpS (ISF26_02185), acpS (ISF26_08995); 4'-phosphopantetheinyl transferase: ISF26_00270, ISF26_08100, ISF26_14165, ISF26_18920.
* Pyruvate => (S)-2-Acetolactate. (S)-2-Acetolactate + CO2 <=> 2 Pyruvate (R00226, EC 2.2.1.6). Catalysed by acetolactate synthase I/II/III large subunit: ISF26_03270, ilvB (ISF26_20715); acetolactate synthase I/III small subunit: ilvN (ISF26_20240).
* (S)-2-Acetolactate => (R)-2,3-Dihydroxy-3-methylbutanoate. (R)-2,3-Dihydroxy-3-methylbutanoate + NADP+ <=> (S)-2-Acetolactate + NADPH + H+ (R04439, EC 1.1.1.86). Catalysed by ketol-acid reductoisomerase: ilvC (ISF26_02475).
* (R)-2,3-Dihydroxy-3-methylbutanoate => 3-Methyl-2-oxobutanoic acid. (R)-2,3-Dihydroxy-3-methylbutanoate <=> 3-Methyl-2-oxobutanoic acid + H2O (R04441, EC 4.2.1.9). Catalysed by dihydroxy-acid dehydratase: ilvD (ISF26_16130).
* Pantetheine => Pantetheine 4'-phosphate. ATP + Pantetheine <=> ADP + Pantetheine 4'-phosphate (R02971, EC 2.7.1.33). Catalysed by type III pantothenate kinase: ISF26_21495.
* N-((R)-Pantothenoyl)-L-cysteine => (R)-4'-Phosphopantothenoyl-L-cysteine. ATP + N-((R)-Pantothenoyl)-L-cysteine <=> ADP + (R)-4'-Phosphopantothenoyl-L-cysteine (R04391, EC 2.7.1.33). Catalysed by type III pantothenate kinase: ISF26_21495.

## Modules complete in this genome
* Valine/isoleucine biosynthesis, pyruvate => valine / 2-oxobutanoate => isoleucine (M00019)
* Pantothenate biosynthesis, valine/L-aspartate => pantothenate (M00119)
* Coenzyme A biosynthesis, pantothenate => CoA (M00120)
